Lysine biosynthesis in Agathobaculum NTUH-O15-33

Genome GCF_033193315.1 (Clostridia); 7 of 12 orthologous groups present.

- MetL1, Aspartate kinase (COG0527; EC 2.7.2.4): RWV98_RS13310 (WP_280961321.1, 402 aa)
- DapA, 4-hydroxy-tetrahydrodipicolinate synthase (COG0329; EC 4.3.3.7): RWV98_RS07400 (WP_317864901.1, 297 aa), RWV98_RS09905 (WP_280960613.1, 296 aa)
- DapB, 4-hydroxy-tetrahydrodipicolinate reductase (COG0289; EC 1.17.1.8): RWV98_RS09900 (WP_280960612.1, 253 aa)
- DapF, Diaminopimelate epimerase (COG0253; EC 5.1.1.7): RWV98_RS13280 (WP_280961327.1, 281 aa)
- LysA, Diaminopimelate decarboxylase (COG0019; EC 4.1.1.20): RWV98_RS02165 (WP_280963302.1, 376 aa), RWV98_RS07970 (WP_280961625.1, 421 aa)
- ARO8, 2-aminoadipate aminotransferase (COG1167; EC 2.6.1.39): RWV98_RS04150 (WP_317863960.1, 464 aa), RWV98_RS14815 (WP_317861722.1, 466 aa)
- Saccharopine reductase, EC 1.5.1.10 (COG1748): RWV98_RS02170 (WP_317863467.1, 400 aa)
Not found in this genome: Asd (COG0136), DapD (COG2171), AbgB (COG1473), LysX (COG0189), Lys2b (COG3320)
